Iron-sulfur cluster biosynthesis in Aspergillus leporis

Class: Cofactor biosynthesis. Proteins placed by automatic annotation (unreviewed entries).

Other members. Genes: BDV29DRAFT_171666 (A0A5N5X4G9)
